Organism: Asparagus officinalis
Source: MapMan bin assignment (PLAZA 5.0)

Genes assigned to this bin (1):
- evm.TU.AsparagusV1_05.2722.V1.1

MapMan bin: Vesicle trafficking > endocytic trafficking > ESCRT-mediated sorting > ESCRT-II complex > component VPS25
Identifier: 22.4.1.2.2
Parent bin: Vesicle trafficking > endocytic trafficking > ESCRT-mediated sorting > ESCRT-II complex
